Organism: Streptomyces antnestii. Proteins placed by automatic annotation (unreviewed entries).

Sub-pathway: L-ectoine from L-aspartate 4-semialdehyde
Step 1 of 3: diaminobutyrate--2-oxoglutarate transaminase (EC 2.6.1.76). Genes: ectB (EOT10_24035, A0A3S2W0B7)
  L-2,4-diaminobutanoate + 2-oxoglutarate = L-aspartate 4-semialdehyde + L-glutamate [RHEA:11160]
Step 2 of 3: diaminobutyrate acetyltransferase (EC 2.3.1.178). Genes: ectA (EOT10_24030, A0A3S2VG22)
  L-2,4-diaminobutanoate + acetyl-CoA = (2S)-4-acetamido-2-aminobutanoate + CoA + H(+) [RHEA:16901]
Step 3 of 3: ectoine synthase (EC 4.2.1.108). Genes: ectC (EOT10_24040, A0A437PIE4)
  (2S)-4-acetamido-2-aminobutanoate = L-ectoine + H2O [RHEA:17281]

Pathway: ectoine biosynthesis (amine and polyamine biosynthesis) in Streptomyces antnestii.
